A KEGG organism pathway
Organism: Streptantibioticus cattleyicolor NRRL 8057 = DSM 46488 (Prokaryotes > Bacteria > Actinomycetota > Streptantibioticus)
Derived from the reference map by orthology, which does not show that the pathway is active here.

[Reactions]
5-Fluoromuconolactone => 2-Maleylacetate. 5-Fluoromuconolactone + H2O <=> 2-Maleylacetate + Hydrofluoric acid (R08120, EC 3.1.1.45). Catalysed by carboxymethylenebutenolidase: SCATT_04810, SCATT_p09810.
4-Fluoromuconolactone => 2-Maleylacetate. 4-Fluoromuconolactone + H2O <=> 2-Maleylacetate + Hydrofluoric acid (R08121, EC 3.1.1.45). Catalysed by carboxymethylenebutenolidase: SCATT_04810, SCATT_p09810.

[Compounds on the reference map, across all species]
Catechol; 2-Maleylacetate; 2-Chlorobenzoate; 2-Fluorobenzoate; 3-Fluorobenzoate; 4-Chlorobenzoate; 4-Fluorobenzoate; 4-Fluorobenzoyl-CoA; 4-Hydroxybenzoyl-CoA; 3,5-Dibromo-4-hydroxybenzoate; Bromoxynil; 4-Chlorobenzoyl-CoA; 2,4-Dichlorobenzoate; 2,4-Dichlorobenzoyl-CoA; Fluorobenzene; 3,5-Dibromo-4-hydroxybenzamide; 2,6-Dibromophenol; 2,6-Dibromohydroquinone; 2-Bromomaleylacetate; 3-Fluorocatechol; 4-Fluorocatechol; 3-Fluoro-cis,cis-muconate; 2-Fluoro-cis,cis-muconate; 4-Fluoromuconolactone; 5-Fluoromuconolactone; 3-Fluorocyclohexadiene-cis,cis-1,2-diol-1-carboxylate; 5-Fluorocyclohexadiene-cis,cis-1,2-diol-1-carboxylate; 4-Fluorocyclohexadiene-cis,cis-1,2-diol-1-carboxylate; 6-Fluorocyclohexadiene-cis,cis-1,2-diol-1-carboxylate; 2-Fluorocyclohexadiene-cis,cis-1,2-diol-1-carboxylate; 4-Fluorocyclohexadiene-cis,cis-1,2-diol; 1-Fluorocyclohexadiene-cis,cis-1,2-diol

The pathway described above: Fluorobenzoate degradation - Streptantibioticus cattleyicolor NRRL 8057 = DSM 46488
KEGG pathway scy00364
Class: Metabolism > Xenobiotics biodegradation and metabolism

[Related pathways]
Benzoate degradation
